A KEGG organism pathway
Organism: Acetivibrio thermocellus ATCC 27405 (Prokaryotes > Bacteria > Clostridia > Acetivibrio)
Derived from the reference map by orthology, which does not show that the pathway is active here.

## Reactions
* L-Alanine <=> D-Alanine (R00401, EC 5.1.1.1). Catalysed by alanine racemase: Cthe_2697.
* D-Alanine => D-Alanyl-D-alanine. ATP + 2 D-Alanine <=> ADP + Orthophosphate + D-Alanyl-D-alanine (R01150, EC 6.3.2.4). Catalysed by D-alanine-D-alanine ligase: Cthe_1938, Cthe_2647.
* D-Glutamate => UDP-N-acetylmuramoyl-L-alanyl-D-glutamate. ATP + UDP-N-acetylmuramoyl-L-alanine + D-Glutamate <=> ADP + Orthophosphate + UDP-N-acetylmuramoyl-L-alanyl-D-glutamate (R02783, EC 6.3.2.9). Catalysed by UDP-N-acetylmuramoylalanine--D-glutamate ligase: Cthe_1041.
* L-Glutamate <=> D-Glutamate (R00260, EC 5.1.1.3). Catalysed by glutamate racemase: Cthe_1937.
* LL-2,6-Diaminoheptanedioate <=> meso-2,6-Diaminoheptanedioate (R02735, EC 5.1.1.7). Catalysed by diaminopimelate epimerase: Cthe_3100.
* meso-2,6-Diaminoheptanedioate => L-Lysine. meso-2,6-Diaminoheptanedioate <=> L-Lysine + CO2 (R00451, EC 4.1.1.20). Catalysed by diaminopimelate decarboxylase: Cthe_0683.

Name of this pathway: D-Amino acid metabolism - Acetivibrio thermocellus ATCC 27405
KEGG pathway cth00470
Class: Metabolism > Metabolism of other amino acids
